# Cytoskeleton organisation > actin and tubulin folding > post-CCT Tubulin folding pathway > tubulin folding cofactor (ARL2)

Organism: Digitaria exilis
Source: MapMan bin assignment (PLAZA 5.0)

Genes assigned to this bin (3):
- Dexi3A01G0036380
- Dexi9A01G0013840
- Dexi9B01G0014790

Identifier: 20.3.3.2
Parent bin: Cytoskeleton organisation > actin and tubulin folding > post-CCT Tubulin folding pathway
